Sulfur metabolism in Aedes aegypti

Class: Energy metabolism. Proteins placed by automatic annotation (unreviewed entries).

Other members. Genes: 5563763 (A0A6I8TPU9)
